Organism: Pseudooceanicola spongiae. Proteins placed by automatic annotation (unreviewed entries).

Sub-pathway: menaquinol from 1,4-dihydroxy-2-naphthoate
Step 2 of 2: demethylmenaquinone methyltransferase (EC 2.1.1.163); 2-methoxy-6-polyprenyl-1,4-benzoquinol methylase (EC 2.1.1.201). Genes: ubiE (F3W81_14360, A0A7L9WPN7)
  a 2-demethylmenaquinol + S-adenosyl-L-methionine = a menaquinol + S-adenosyl-L-homocysteine + H(+) [RHEA:42640]
  a 2-methoxy-6-(all-trans-polyprenyl)benzene-1,4-diol + S-adenosyl-L-methionine = a 5-methoxy-2-methyl-3-(all-trans-polyprenyl)benzene-1,4-diol + S-adenosyl-L-homocysteine + H(+) [RHEA:28286]

Pathway: menaquinone biosynthesis (quinol/quinone metabolism) in Pseudooceanicola spongiae.
